nitric oxide biosynthesis II (mammals)

Organism: Prunus persica
Source: PpersicaCyc enzyme list, placed on PMN pathways by enzyme name (computationally predicted pathway/genome database)

Reactions in order:
1. 2 L-arginine + 3 NADPH + H+ + 4 dioxygen => 2 L-citrulline + 2 nitric oxide + 3 NADP+ + 4 H2O (EC 1.14.13.39; NITRIC-OXIDE-SYNTHASE-RXN)
   enzyme: nitric oxide synthase, encoded by Prupe.2G276500, Prupe.6G012300, Prupe.7G049400
   follows step 3
2. L-aspartate + L-citrulline + ATP => H+ + L-arginino-succinate + diphosphate + AMP (EC 6.3.4.5; ARGSUCCINSYN-RXN)
   enzyme: argininosuccinate synthase, encoded by Prupe.5G153100, Prupe.7G058500
3. L-arginino-succinate => L-arginine + fumarate (EC 4.3.2.1; ARGSUCCINLYA-RXN)
   enzyme: argininosuccinate lyase, encoded by Prupe.1G532200

Genes (6): Prupe.2G276500, Prupe.6G012300, Prupe.7G049400, Prupe.5G153100, Prupe.7G058500, Prupe.1G532200

Identifier: PWY-4983
Synonyms: L-citrulline-NO cycle; L-citrulline-nitric oxide cycle
Pathway class: L-arginine Degradation; Nitric Oxide Biosynthesis; L-arginine Biosynthesis
Evidence in the reference record: computational

Summary (from the reference record of this pathway):
General background: The metabolism of L-arginine comprises various pathways that overlap and interconnect with each other such as the arginine biosynthesis II (acetyl cycle), urea cycle and the citrulline-nitric oxide cycle (this pathway). Nitric oxide (NO), the main product of this cycle, has been established for some time as a unique type of biological messenger in animal cells [PMID 17513437]. Moreover, also plants have been shown to produce NO in a variety of biochemical and chemical processes. NO has been reported to play an important role in signal transduction pathways and is included in such vital physiological responses as modulation of hormonal, wounding and defense responses, and regulation of cell death [PMID 11286923] [PMID 15231269]. About the pathway: The biosynthesis of NO in both plants and animals is primarily catalyzed by nitric oxide synthase (NOS). The debate whether or not NOS exists and operates in plants is ongoing. However, a nitric oxide synthase (AtNOS1) producing NO while converting L-arginine to citrulline has been identified and partially characterized in Arabidopsis thaliana [PMID 14526079]. Nevertheless, the controversies about the enzyme [PMID 17030145] demands further investigation to shed light on biosynthesis and regulation of NO production in plants. Argininosuccinate synthetase (ASS, EC 6.3.4.5) catalyses the condensation of citrulline and aspartate to form argininosuccinate, the immediate precursor of arginine. This enzyme has not yet been identified in Arabidopsis thaliana but the presence of argininosuccinate in Arabidopsis substantiates the existence of the reaction. The final step, the reversible conversion of argininosuccinate to arginate and fumarate catalyzed by the argininosuccinate lyase has been demonstrated in Arabidopsis; the enzyme was partially purified and characterized from Arabidopsis leaves [PMID 17651442]. This enzyme, together with argininosuccinate synthetase is also constituent of the arginine biosynthesis and the urea cycle indicating the complex regulation of these pathways in plants.
